Organism: Cucumis sativus
Source: MapMan bin assignment (MapMan store resource 536)

Genes assigned to this bin (1):
- csav3_6g049260

MapMan bin: DNA damage response > DNA-protein crosslink (DPC) repair > tyrosyl-DNA phosphodiesterase (TDP1)
Identifier: 14.10.1
Parent bin: DNA damage response > DNA-protein crosslink (DPC) repair
